A KEGG organism pathway
Organism: Streptomyces dengpaensis (Prokaryotes > Bacteria > Actinomycetota > Streptomyces)
Genes are placed on KEGG's reference pathway by orthology. The organism may not use every step.

[Reactions]
- UDP-N-acetyl-alpha-D-glucosamine => UDP-N-acetyl-3-(1-carboxyvinyl)-D-glucosamine. Phosphoenolpyruvate + UDP-N-acetyl-alpha-D-glucosamine <=> UDP-N-acetyl-3-(1-carboxyvinyl)-D-glucosamine + Orthophosphate (R00660, EC 2.5.1.7). Catalysed by UDP-N-acetylglucosamine 1-carboxyvinyltransferase: C4B68_09480, murA (C4B68_24885).
- UDP-N-acetyl-3-(1-carboxyvinyl)-D-glucosamine => UDP-N-acetylmuramate. UDP-N-acetylmuramate + NAD+ <=> UDP-N-acetyl-3-(1-carboxyvinyl)-D-glucosamine + NADH + H+ (R03191, EC 1.3.1.98). Catalysed by UDP-N-acetylmuramate dehydrogenase: C4B68_16380.
- UDP-N-acetylmuramate => UDP-N-acetylmuramoyl-L-alanine. ATP + UDP-N-acetylmuramate + L-Alanine <=> ADP + Orthophosphate + UDP-N-acetylmuramoyl-L-alanine (R03193, EC 6.3.2.8). Catalysed by UDP-N-acetylmuramate--alanine ligase: C4B68_09245.
- UDP-N-acetylmuramoyl-L-alanine => UDP-N-acetylmuramoyl-L-alanyl-D-glutamate. ATP + UDP-N-acetylmuramoyl-L-alanine + D-Glutamate <=> ADP + Orthophosphate + UDP-N-acetylmuramoyl-L-alanyl-D-glutamate (R02783, EC 6.3.2.9). Catalysed by UDP-N-acetylmuramoylalanine--D-glutamate ligase: C4B68_29740.
- UDP-N-acetylmuramoyl-L-alanyl-gamma-D-glutamyl-L-lysine + D-Alanyl-D-alanine => UDPMurNAc(oyl-L-Ala-D-gamma-Glu-L-Lys-D-Ala-D-Ala). ATP + UDP-N-acetylmuramoyl-L-alanyl-gamma-D-glutamyl-L-lysine + D-Alanyl-D-alanine <=> ADP + Orthophosphate + UDPMurNAc(oyl-L-Ala-D-gamma-Glu-L-Lys-D-Ala-D-Ala) (R04573, EC 6.3.2.10). Catalysed by UDP-N-acetylmuramoyl-tripeptide--D-alanyl-D-alanine ligase: C4B68_29730.
- UDPMurNAc(oyl-L-Ala-D-gamma-Glu-L-Lys-D-Ala-D-Ala) + di-trans,poly-cis-Undecaprenyl phosphate => MurAc(oyl-L-Ala-D-gamma-Glu-L-Lys-D-Ala-D-Ala)-diphospho-undecaprenol. UDPMurNAc(oyl-L-Ala-D-gamma-Glu-L-Lys-D-Ala-D-Ala) + di-trans,poly-cis-Undecaprenyl phosphate <=> UMP + MurAc(oyl-L-Ala-D-gamma-Glu-L-Lys-D-Ala-D-Ala)-diphospho-undecaprenol (R05629, EC 2.7.8.13). Catalysed by phospho-N-acetylmuramoyl-pentapeptide-transferase: C4B68_29735.
- MurAc(oyl-L-Ala-D-gamma-Glu-L-Lys-D-Ala-D-Ala)-diphospho-undecaprenol => Undecaprenyl-diphospho-N-acetylmuramoyl-(N-acetylglucosamine)-L-alanyl-gamma-D-glutamyl-L-lysyl-D-alanyl-D-alanine. MurAc(oyl-L-Ala-D-gamma-Glu-L-Lys-D-Ala-D-Ala)-diphospho-undecaprenol + UDP-N-acetyl-alpha-D-glucosamine <=> Undecaprenyl-diphospho-N-acetylmuramoyl-(N-acetylglucosamine)-L-alanyl-gamma-D-glutamyl-L-lysyl-D-alanyl-D-alanine + UDP (R05662, EC 2.4.1.227). Catalysed by UDP-N-acetylglucosamine--N-acetylmuramyl-(pentapeptide) pyrophosphoryl-undecaprenol N-acetylglucosamine transferase: murG (C4B68_29750).
- Undecaprenyl-diphospho-N-acetylmuramoyl-(N-acetylglucosamine)-L-alanyl-gamma-D-glutamyl-L-lysyl-D-alanyl-D-alanine => Undecaprenyl-diphospho-N-acetylmuramoyl-(N-acetylglucosamine)-L-alanyl-D-isoglutaminyl-L-lysyl-D-alanyl-D-alanine. ATP + Undecaprenyl-diphospho-N-acetylmuramoyl-(N-acetylglucosamine)-L-alanyl-gamma-D-glutamyl-L-lysyl-D-alanyl-D-alanine + Ammonia <=> ADP + Orthophosphate + Undecaprenyl-diphospho-N-acetylmuramoyl-(N-acetylglucosamine)-L-alanyl-D-isoglutaminyl-L-lysyl-D-alanyl-D-alanine (R05030, EC 6.3.5.13). Catalysed by lipid II isoglutaminyl synthase (glutamine-hydrolysing): C4B68_35460; lipid II isoglutaminyl synthase (glutamine-hydrolysing): C4B68_35465.
- UDP-N-acetylmuramoyl-L-alanyl-D-glutamate => UDP-N-acetylmuramoyl-L-alanyl-gamma-D-glutamyl-meso-2,6-diaminopimelate. ATP + UDP-N-acetylmuramoyl-L-alanyl-D-glutamate + meso-2,6-Diaminoheptanedioate <=> ADP + Orthophosphate + UDP-N-acetylmuramoyl-L-alanyl-gamma-D-glutamyl-meso-2,6-diaminopimelate (R02788, EC 6.3.2.13). Catalysed by UDP-N-acetylmuramoyl-L-alanyl-D-glutamate--2,6-diaminopimelate ligase: C4B68_29725.
- UDP-N-acetylmuramoyl-L-alanyl-gamma-D-glutamyl-meso-2,6-diaminopimelate + D-Alanyl-D-alanine => UDP-N-acetylmuramoyl-L-alanyl-D-glutamyl-6-carboxy-L-lysyl-D-alanyl-D-alanine. ATP + UDP-N-acetylmuramoyl-L-alanyl-gamma-D-glutamyl-meso-2,6-diaminopimelate + D-Alanyl-D-alanine <=> ADP + Orthophosphate + UDP-N-acetylmuramoyl-L-alanyl-D-glutamyl-6-carboxy-L-lysyl-D-alanyl-D-alanine (R04617, EC 6.3.2.10). Catalysed by UDP-N-acetylmuramoyl-tripeptide--D-alanyl-D-alanine ligase: C4B68_29730.
- UDP-N-acetylmuramoyl-L-alanyl-D-glutamyl-6-carboxy-L-lysyl-D-alanyl-D-alanine + di-trans,poly-cis-Undecaprenyl phosphate => Undecaprenyl-diphospho-N-acetylmuramoyl-L-alanyl-D-glutamyl-meso-2,6-diaminopimeloyl-D-alanyl-D-alanine. UDP-N-acetylmuramoyl-L-alanyl-D-glutamyl-6-carboxy-L-lysyl-D-alanyl-D-alanine + di-trans,poly-cis-Undecaprenyl phosphate <=> UMP + Undecaprenyl-diphospho-N-acetylmuramoyl-L-alanyl-D-glutamyl-meso-2,6-diaminopimeloyl-D-alanyl-D-alanine (R05630, EC 2.7.8.13). Catalysed by phospho-N-acetylmuramoyl-pentapeptide-transferase: C4B68_29735.
- Undecaprenyl-diphospho-N-acetylmuramoyl-L-alanyl-D-glutamyl-meso-2,6-diaminopimeloyl-D-alanyl-D-alanine => Undecaprenyl-diphospho-N-acetylmuramoyl-(N-acetylglucosamine)-L-alanyl-D-glutamyl-meso-2,6-diaminopimeloyl-D-alanyl-D-alanine. Undecaprenyl-diphospho-N-acetylmuramoyl-L-alanyl-D-glutamyl-meso-2,6-diaminopimeloyl-D-alanyl-D-alanine + UDP-N-acetyl-alpha-D-glucosamine <=> Undecaprenyl-diphospho-N-acetylmuramoyl-(N-acetylglucosamine)-L-alanyl-D-glutamyl-meso-2,6-diaminopimeloyl-D-alanyl-D-alanine + UDP (R05032, EC 2.4.1.227). Catalysed by UDP-N-acetylglucosamine--N-acetylmuramyl-(pentapeptide) pyrophosphoryl-undecaprenol N-acetylglucosamine transferase: murG.
- UDP-N-acetyl-3-(1-carboxyvinyl)-D-glucosamine => UDP-N-acetylmuramate. UDP-N-acetylmuramate + NADP+ <=> UDP-N-acetyl-3-(1-carboxyvinyl)-D-glucosamine + NADPH + H+ (R03192, EC 1.3.1.98). Catalysed by UDP-N-acetylmuramate dehydrogenase: C4B68_16380.
- D-Alanine <=> D-Alanyl-D-alanine. ATP + 2 D-Alanine <=> ADP + Orthophosphate + D-Alanyl-D-alanine (R01150, EC 6.3.2.4). Catalysed by D-alanine-D-alanine ligase: C4B68_11410, C4B68_40010.
- trans,trans-Farnesyl diphosphate => di-trans,poly-cis-Undecaprenyl diphosphate. trans,trans-Farnesyl diphosphate + 8 Isopentenyl diphosphate <=> di-trans,poly-cis-Undecaprenyl diphosphate + 8 Diphosphate (R06447, EC 2.5.1.31). Catalysed by undecaprenyl diphosphate synthase: C4B68_27245.
- di-trans,poly-cis-Undecaprenyl diphosphate => di-trans,poly-cis-Undecaprenyl phosphate. di-trans,poly-cis-Undecaprenyl diphosphate + H2O <=> di-trans,poly-cis-Undecaprenyl phosphate + Orthophosphate (R05627, EC 3.6.1.27). Catalysed by undecaprenyl-diphosphatase: C4B68_34905, C4B68_36585; undecaprenyl-diphosphatase: C4B68_21640.

[Other genes on the map]
- C4B68_14315: penicillin-binding protein [K05366; EC 2.4.99.28, 3.4.16.4]
- C4B68_12865: FtsW/RodA/SpoVE family cell cycle protein [K03588; EC 2.4.99.28]
- C4B68_19860: FtsW/RodA/SpoVE family cell cycle protein [K03588; EC 2.4.99.28]
- ftsW (C4B68_29745): putative lipid II flippase FtsW [K03588; EC 2.4.99.28]
- C4B68_26715: rod shape-determining protein RodA [K05837; EC 2.4.99.28]
- mrdA (C4B68_26710): penicillin-binding protein 2 [K05515; EC 3.4.16.4]
- C4B68_29720: penicillin-binding protein 2 [K03587; EC 3.4.16.4]
- C4B68_12870: penicillin-binding protein [K05364]
- C4B68_19865: penicillin-binding protein [K05364]
- C4B68_25755: penicillin-binding protein 2 [K05364]
- C4B68_30940: penicillin-binding protein [K05364]
- C4B68_15385: D-alanyl-D-alanine carboxypeptidase [K07258; EC 3.4.16.4]
- C4B68_19535: D-alanyl-D-alanine carboxypeptidase [K07258; EC 3.4.16.4]
- C4B68_22970: D-alanyl-D-alanine carboxypeptidase [K07258; EC 3.4.16.4]
- dacB (C4B68_17830): D-alanyl-D-alanine carboxypeptidase/D-alanyl-D-alanine-endopeptidase [K07259; EC 3.4.16.4, 3.4.21.-]

Name of this pathway: Peptidoglycan biosynthesis - Streptomyces dengpaensis
KEGG pathway sdx00550
Class: Metabolism > Glycan biosynthesis and metabolism
